One subsystem of EMBL GEMs Brachybacterium squillarum M 6 3, a genome-scale metabolic model of Brachybacterium squillarum M 6 3: 7 reactions and 3 genes.
The model file names no subsystems; reactions are grouped by the subsystem or pathway that their identifiers have in BiGG, VMH, KEGG or MetaCyc, so a group may be only a fragment of its pathway.

1. Benzoate 1,2-dioxygenase, EC 1.14.12.10
   H+ + Nicotinamide adenine dinucleotide - reduced + O2 + Benzoate => Nicotinamide adenine dinucleotide + Cis-1,2-Dihydroxycyclohexa-3,5-diene-1-carboxylate  (cytosol)

2. 1,2-dihydrodihydroxybenzoate dehydrogenase, EC 1.3.1.25
   Nicotinamide adenine dinucleotide + Cis-1,2-Dihydroxycyclohexa-3,5-diene-1-carboxylate => CO2 + Nicotinamide adenine dinucleotide - reduced + Catechol  (cytosol)
   Genes: WP_010533171.1

3. Catechol 1,2-dioxygenase;, EC 1.13.11.1
   O2 + Catechol => 2 H+ + Cis,cis-Muconate  (cytosol)

4. Muconate cycloisomerase, EC 5.5.1.1
   H+ + Cis,cis-Muconate <=> Mucolactone  (cytosol)
   Genes: WP_010533531.1

5. Mucolactone isomerase, EC 5.3.3.4
   Mucolactone <=> 5-Oxo-4,5-dihydrofuran-2-acetate  (cytosol)

6. 3-oxoadipate enol-lactone hydrolase, EC 3.1.1.24
   H2O + 5-Oxo-4,5-dihydrofuran-2-acetate => H+ + 3-Oxoadipate  (cytosol)
   Genes: WP_010534290.1

7. 3-oxoadipate CoA-transferase, EC 2.8.3.6
   Succinyl-CoA + 3-Oxoadipate => 3-Oxoadipyl-CoA + Succinate  (cytosol)

Genes: WP_010533171.1, WP_010533531.1, WP_010534290.1

Subsystem: Aromatic Compounds Degradation, B Ketoadipate pathway